Organism: Erigeron canadensis
Source: MapMan bin assignment (PLAZA 5.0)

E2 ubiquitin-conjugating protein (2):
ECA234G3659, ECA246G2927

E3 ubiquitin ligase (2):
ECA236G1658 ECA247G0792

MapMan bin: Nutrient uptake > phosphorus assimilation > phosphate homeostasis
Identifier: 25.3.3
Parent bin: Nutrient uptake > phosphorus assimilation
Child terms with annotated genes: Nutrient uptake > phosphorus assimilation > phosphate homeostasis > E2 ubiquitin-conjugating protein (PHO2) (2); Nutrient uptake > phosphorus assimilation > phosphate homeostasis > E3 ubiquitin ligase (NLA) (2)
